MapMan bin: Lipid metabolism > lipid droplet-associated activities
Species: Panicum hallii
Database: MapMan bin assignment (PLAZA 5.0)
Identifier: 5.9
Parent bin: Lipid metabolism
Child terms with annotated genes: Lipid metabolism > lipid droplet-associated activities > lipid droplet biogenesis factor (SEIPIN) (3); Lipid metabolism > lipid droplet-associated activities > lipid droplet structural protein (OLEOSIN/OLO) (8); Lipid metabolism > lipid droplet-associated activities > peroxygenase (CALEOSIN/CLO/PXG) (10); Lipid metabolism > lipid droplet-associated activities > dehydrogenase (STEROLEOSIN/SLO/HSD) (7); Lipid metabolism > lipid droplet-associated activities > associated factor (LDAP) (2); Lipid metabolism > lipid droplet-associated activities > associated factor (LDIP) (2); Lipid metabolism > lipid droplet-associated activities > associated factor (OBAP) (3)

Lipid metabolism > lipid droplet-associated activities > lipid droplet biogenesis factor (SEIPIN) (3):
Pahal.2G345100, Pahal.3G026800, Pahal.8G031000

Lipid metabolism > lipid droplet-associated activities > lipid droplet structural protein (OLEOSIN/OLO) (8):
- Pahal.3G170000
- Pahal.3G516500
- Pahal.4G160900
- Pahal.4G197600
- Pahal.5G229333
- Pahal.7G241200
- Pahal.9G126600
- Pahal.9G642500

Lipid metabolism > lipid droplet-associated activities > peroxygenase (CALEOSIN/CLO/PXG) (10):
Pahal.1G389300 Pahal.1G389400 Pahal.4G276700 Pahal.4G276800 Pahal.4G276900 Pahal.4G277000 Pahal.4G277100 Pahal.4G277200 Pahal.6G086700 Pahal.7G216100

Lipid metabolism > lipid droplet-associated activities > dehydrogenase (STEROLEOSIN/SLO/HSD) (7):
Pahal.9G176900, Pahal.3G421500, Pahal.7G126400, Pahal.1G243100, Pahal.9G015500, Pahal.8G161200, Pahal.7G126600

Lipid metabolism > lipid droplet-associated activities > associated factor (LDAP) (2):
- Pahal.2G483200
- Pahal.3G120500

Lipid metabolism > lipid droplet-associated activities > associated factor (LDIP) (2):
Pahal.6G203400, Pahal.2G255700

Lipid metabolism > lipid droplet-associated activities > associated factor (OBAP) (3):
- Pahal.5G118000
- Pahal.5G159700
- Pahal.5G173300
